Organism: Zea mays
Source: MapMan bin assignment (MapMan store resource 537)

Genes assigned to this bin (4):
- LOC606470 (derlin3)
- LOC100037763 (derlin1-1)
- LOC606471 (derlin 2)
- LOC606472 (derlin 4)

MapMan bin: Protein homeostasis > ubiquitin-proteasome system > membrane-associated protein degradation > ER-associated protein degradation (ERAD) > substrate extraction > membrane protein retrotranslocase (DFM1)
Identifier: 19.2.4.2.2.2
Parent bin: Protein homeostasis > ubiquitin-proteasome system > membrane-associated protein degradation > ER-associated protein degradation (ERAD) > substrate extraction
